AMP biosynthesis via salvage pathway in Caballeronia arationis

Class: Purine metabolism. Proteins placed by automatic annotation (unreviewed entries).

Sub-pathway: AMP from ADP
Step 1 of 1: adenylate kinase (EC 2.7.4.3). Genes: adk (SAMN05446927_5880, A0A7Z7IAW5)
  AMP + ATP = 2 ADP [RHEA:12973]

Sub-pathway: AMP from adenine
Step 1 of 1: adenine phosphoribosyltransferase (EC 2.4.2.7). Genes: apt (SAMN05446927_6102, A0A7Z7IE18)
  AMP + diphosphate = 5-phospho-alpha-D-ribose 1-diphosphate + adenine [RHEA:16609]
